One subsystem of Path2Models BMID000000141859, a genome-scale metabolic model of Malassezia globosa (strain ATCC MYA-4612 / CBS 7966): 2 reactions and 3 genes.
The model assigns no subsystems; reactions are grouped by the KEGG pathway of their KEGG reaction, so a group may be only a fragment of its pathway. Arrows are two-way because the pipeline did not curate directions.

1. pyruvate:pyruvate acetaldehydetransferase (decarboxylating), EC 2.2.1.6, 4.1.3.18
   H(+) + 2 pyruvate <-> CO(2) + 2-acetyllactate  (intracellular)
   Genes: MGL_0660 or MGL_1375
   KEGG R00006, R00226

2. (2R,3S)-3-methylmalate:NAD+ oxidoreductase, EC 1.1.1.85, 1.1.1.n5
   NADH(2-) + CO(2) + 2-oxobutanoate <-> D-erythro-3-methylmalate(2-) + NAD(+)  (intracellular)
   Genes: MGL_0905
   KEGG R00994

Subsystem: C5-Branched dibasic acid metabolism